AGORA2 Clostridioides difficile ERR2221119: Pentose phosphate pathway
Organism: Clostridioides difficile ERR2221119
13 reactions and 13 genes.

reaction | equation | compartment | EC | gene rule | PMID
DRBK: Deoxyribokinase | ATP + 2-deoxy-D-ribose → 2-deoxy-D-ribose 5-phosphate(2-) + ADP + H+ | cytosol | 2.7.1.15 | ERR2221119.contigs.RAST.CDS.3349 | -
DRPAr: 2-Deoxy-D-ribose-5-phosphate acetaldehyde-lyase | 2-deoxy-D-ribose 5-phosphate(2-) ⇌ Acetaldehyde + Glyceraldehyde 3-phosphate | cytosol | 4.1.2.4 | ERR2221119.contigs.RAST.CDS.3196 or ERR2221119.contigs.RAST.CDS.2445 | -
TALA: Transaldolase | Glyceraldehyde 3-phosphate + Sedoheptulose 7-phosphate ⇌ D-Erythrose 4-phosphate + D-Fructose 6-phosphate | cytosol | 2.2.1.2 | ERR2221119.contigs.RAST.CDS.3199 or ERR2221119.contigs.RAST.CDS.1808 | -
FBA3: Sedoheptulose 1,7-bisphosphate D-glyceraldehyde-3-phosphate-lyase | Sedoheptulose 1,7-bisphosphate ⇌ Dihydroxyacetone phosphate + D-Erythrose 4-phosphate | cytosol | 4.1.2.13 | ERR2221119.contigs.RAST.CDS.1173 | -
TKT2: Transketolase | D-Erythrose 4-phosphate + D-xylulose 5-phosphate(2-) ⇌ D-Fructose 6-phosphate + Glyceraldehyde 3-phosphate | cytosol | 2.2.1.1 | ERR2221119.contigs.RAST.CDS.1837 or ERR2221119.contigs.RAST.CDS.1836 | -
TKT1: Transketolase | alpha-D-Ribose 5-phosphate + D-xylulose 5-phosphate(2-) ⇌ Glyceraldehyde 3-phosphate + Sedoheptulose 7-phosphate | cytosol | 2.2.1.1 | ERR2221119.contigs.RAST.CDS.1837 or ERR2221119.contigs.RAST.CDS.1836 | -
PFK_3: ATPSedoheptulose 7-phosphate 1-phosphotransferase | ATP + Sedoheptulose 7-phosphate → ADP + H+ + Sedoheptulose 1,7-bisphosphate | cytosol | 2.7.1.11 | ERR2221119.contigs.RAST.CDS.1374 | -
r0570: 2-Deoxy-D-Ribose 1-Phosphate 1, 5-Phosphomutase Ec:5.4.2.7 | 2-Deoxy-D-ribose 1-phosphate ⇌ 2-deoxy-D-ribose 5-phosphate(2-) | cytosol | 5.4.2.7 | ERR2221119.contigs.RAST.CDS.2571 | -
PPM: Phosphopentomutase | alpha-D-Ribose 1-phosphate ⇌ alpha-D-Ribose 5-phosphate | cytosol | 5.4.2.-, 5.4.2.2, 5.4.2.7 | ERR2221119.contigs.RAST.CDS.2571 | -
PRPPS: Phosphoribosylpyrophosphate Synthetase | ATP + alpha-D-Ribose 5-phosphate ⇌ AMP + H+ + 5-Phospho-alpha-D-ribose 1-diphosphate | cytosol | 2.7.6.1 | ERR2221119.contigs.RAST.CDS.1791 | -
RPI: Ribose-5-Phosphate Isomerase | alpha-D-Ribose 5-phosphate ⇌ D-ribulose 5-phosphate(2-) | cytosol | 5.3.1.6 | ERR2221119.contigs.RAST.CDS.1818 | -
RPE: Ribulose 5-Phosphate 3-Epimerase | D-ribulose 5-phosphate(2-) ⇌ D-xylulose 5-phosphate(2-) | cytosol | 5.1.3.1 | ERR2221119.contigs.RAST.CDS.2519 | -
RBK: Ribokinase | ATP + D-ribose → ADP + H+ + alpha-D-Ribose 5-phosphate | cytosol | 2.7.1.15 | ERR2221119.contigs.RAST.CDS.3349 | -